XMP biosynthesis via de novo pathway in Catellatospora bangladeshensis

Class: Purine metabolism. Proteins placed by automatic annotation (unreviewed entries).

Sub-pathway: XMP from IMP
Step 1 of 1: IMP dehydrogenase (EC 1.1.1.205). Genes: guaB_2 (Cba03nite_06340, A0A8J3NFD8)
  IMP + NAD(+) + H2O = XMP + NADH + H(+) [RHEA:11708]
